Organism: Ceratophyllum demersum
Source: MapMan bin assignment (PLAZA 5.0)

Genes assigned to this bin (1):
- CDE06G2185

MapMan bin: Amino acid metabolism > biosynthesis > aspartate family > aspartate-derived amino acids > lysine > LL-diaminopimelate aminotransferase
Identifier: 4.1.2.2.3.3
Parent bin: Amino acid metabolism > biosynthesis > aspartate family > aspartate-derived amino acids > lysine
